AGORA2 Eggerthella lenta 11C: Folate metabolism
Organism: Eggerthella lenta 11C
21 reactions and 20 genes.

1. 5-Formyltetrahydrofolate:L-glutamate N-formiminotransferase
   5-formyltetrahydrofolate(2-) + L-glutamate <=> H+ + N-Formyl-L-glutamate + 5,6,7,8-Tetrahydrofolate  (cytosol)
   Genes: Eggerthella_lenta_11C.CDS.1078_CDS or Eggerthella_lenta_11C.CDS.1078

2. TetrahydrofolateL-glutamate gamma-ligase (ADP-forming), EC 6.3.2.17
   ATP + L-glutamate + 5,6,7,8-Tetrahydrofolate => ADP + H+ + phosphate + Tetrahydrofolyl-[Glu](2)  (cytosol)
   Genes: (Eggerthella_lenta_11C.CDS.1938 or Eggerthella_lenta_11C.CDS.1938_CDS) and (Eggerthella_lenta_11C.CDS.1938_CDS or Eggerthella_lenta_11C.CDS.1938)

3. Formate-Tetrahydrofolate Ligase, EC 6.3.2.17
   ATP + Formate + 5,6,7,8-Tetrahydrofolate => 10-Formyltetrahydrofolate + ADP + phosphate  (cytosol)
   Genes: Eggerthella_lenta_11C.CDS.983 or Eggerthella_lenta_11C.CDS.983_CDS

4. Folylpolyglutamate Synthetase (10Fthf), EC 6.3.2.17
   10-Formyltetrahydrofolate + ATP + 4 L-glutamate => 10-formyltetrahydrofolate-[Glu](5) + ADP + 3 H2O + H+ + phosphate  (cytosol)
   Genes: (Eggerthella_lenta_11C.CDS.1938 or Eggerthella_lenta_11C.CDS.1938_CDS) and (Eggerthella_lenta_11C.CDS.1938_CDS or Eggerthella_lenta_11C.CDS.1938)

5. Methenyltetrahydrofolate Cyclohydrolase, EC 3.5.4.9
   H2O + 5,10-Methenyltetrahydrofolate <=> 10-Formyltetrahydrofolate + H+  (cytosol)
   Genes: (Eggerthella_lenta_11C.CDS.983 or Eggerthella_lenta_11C.CDS.983_CDS) or ((Eggerthella_lenta_11C.CDS.987_CDS or Eggerthella_lenta_11C.CDS.987) and (Eggerthella_lenta_11C.CDS.987_CDS or Eggerthella_lenta_11C.CDS.987))

6. Glutamate formiminotransferase (EC 2.1.2.5) @ Glutamate formyltransferase
   5-Formiminotetrahydrofolate + L-glutamate <=> N-Formimidoyl-L-glutamate + H+ + 5,6,7,8-Tetrahydrofolate  (cytosol)
   Genes: Eggerthella_lenta_11C.CDS.1078_CDS or Eggerthella_lenta_11C.CDS.1078

7. Glycine Cleavage System, EC 2.1.2.10
   Glycine + NAD+ + 5,6,7,8-Tetrahydrofolate => CO2 + 5,10-Methylenetetrahydrofolate + NADH + Ammonium  (cytosol)
   Genes: Eggerthella_lenta_11C.CDS.3223 or Eggerthella_lenta_11C.CDS.3223_CDS

8. Methylenetetrahydrofolate Dehydrogenase (NADP), EC 1.5.1.5
   5,10-Methylenetetrahydrofolate + NADP+ <=> 5,10-Methenyltetrahydrofolate + NADPH  (cytosol)
   Genes: (Eggerthella_lenta_11C.CDS.987 or Eggerthella_lenta_11C.CDS.987_CDS) and (Eggerthella_lenta_11C.CDS.987 or Eggerthella_lenta_11C.CDS.987_CDS)

9. aminomethyltransferase
   5-formyltetrahydrofolate(2-) + H+ <=> H2O + 5,10-Methenyltetrahydrofolate  (cytosol)
   Genes: Eggerthella_lenta_11C.CDS.3223_CDS or Eggerthella_lenta_11C.CDS.3223

10. Formiminotetrahydrofolate Cyclodeaminase (Ec 4.3.1.4), EC 3.2.1.18
   5-Formiminotetrahydrofolate + 2 H+ <=> 5,10-Methenyltetrahydrofolate + Ammonium  (cytosol)
   Genes: Eggerthella_lenta_11C.CDS.986_CDS or Eggerthella_lenta_11C.CDS.986

11. rxn03005
   N2-Formyl-N1-(5-phospho-D-ribosyl)glycinamide + 2 H+ + 5,6,7,8-Tetrahydrofolate <=> N1-(5-Phospho-D-ribosyl)glycinamide + H2O + 5,10-Methenyltetrahydrofolate  (cytosol)
   Genes: Eggerthella_lenta_11C.CDS.3223 or Eggerthella_lenta_11C.CDS.3223_CDS

12. Meso-diaminopimelate D-dehydrogenase, EC 1.4.1.16
   meso-2,6-Diaminoheptanedioate + H2O + NADP+ <=> H+ + L-2-Amino-6-oxopimelate + NADPH + Ammonium  (cytosol)
   Genes: Eggerthella_lenta_11C.CDS.626_CDS or Eggerthella_lenta_11C.CDS.626

13. dihydropteroate synthase, EC 2.5.1.15
   2-Amino-4-hydroxy-6-hydroxymethyl-7,8-dihydropteridine + 4-Aminobenzoate => Dihydropteroate + H2O  (cytosol)
   Genes: Eggerthella_lenta_11C.CDS.950 or Eggerthella_lenta_11C.CDS.950_CDS

14. dihydrofolate synthase, EC 6.3.2.12
   ATP + Dihydropteroate + L-glutamate => ADP + 7,8-Dihydrofolate + H+ + phosphate  (cytosol)
   Genes: (Eggerthella_lenta_11C.CDS.1938_CDS or Eggerthella_lenta_11C.CDS.1938) and (Eggerthella_lenta_11C.CDS.1938 or Eggerthella_lenta_11C.CDS.1938_CDS)

15. dihydropteroate synthase, EC 2.5.1.15
   2-Amino-4-hydroxy-6-hydroxymethyl-7,8-dihydropteridine diphosphate + 4-Aminobenzoate => Dihydropteroate + Diphosphate  (cytosol)
   Genes: Eggerthella_lenta_11C.CDS.950_CDS or Eggerthella_lenta_11C.CDS.950

16. tetrahydrofolate NADP oxidoreductase, reversed, EC 1.5.1.3
   Folate + H+ + 2 NADPH => 2 NADP+ + 5,6,7,8-Tetrahydrofolate  (cytosol)

17. 5-Formethyltetrahydrofolate Cyclo-Ligase, EC 6.3.3.2
   5-formyltetrahydrofolate(2-) + ATP => ADP + 5,10-Methenyltetrahydrofolate + phosphate  (cytosol)
   Genes: Eggerthella_lenta_11C.CDS.1620 or Eggerthella_lenta_11C.CDS.1620_CDS

18. GTP 7, 8-8, 9-Dihydrolase, EC 3.5.4.16
   GTP + H2O => Formamidopyrimidine nucleoside triphosphate  (cytosol)
   Genes: Eggerthella_lenta_11C.CDS.2874 or Eggerthella_lenta_11C.CDS.2874_CDS

19. Formamidopyrimidine Nucleoside Triphosphate 7, 8-8, 9-Dihydrolase, EC 3.5.4.16
   Formamidopyrimidine nucleoside triphosphate + H2O => 2,5-Diaminopyrimidine nucleoside triphosphate + Formate + H+  (cytosol)
   Genes: Eggerthella_lenta_11C.CDS.2874_CDS or Eggerthella_lenta_11C.CDS.2874

20. GTP 7, 8-8, 9-Dihydrolase, EC 3.5.4.16
   2,5-Diaminopyrimidine nucleoside triphosphate => 2,5-Diamino-6-(5-triphosphoryl-3,4-trihydroxy-2-oxopentyl)- amino-4-oxopyrimidine  (cytosol)
   Genes: Eggerthella_lenta_11C.CDS.2874_CDS or Eggerthella_lenta_11C.CDS.2874

21. 2-Amino-4-Hydroxy-6- (Erythro-1, 2, 3-Trihydroxypropyl) Dihydropteridine Triphosphate 7, 8-8, 9-Dihydrolase, EC 3.5.4.16
   7,8-dihydroneopterin 3-triphosphate(4-) + H2O => 2,5-Diamino-6-(5-triphosphoryl-3,4-trihydroxy-2-oxopentyl)- amino-4-oxopyrimidine  (cytosol)
   Genes: Eggerthella_lenta_11C.CDS.2874 or Eggerthella_lenta_11C.CDS.2874_CDS